Organism: Olea europaea
Source: MapMan bin assignment (PLAZA 5.0)

TREX/THO trafficking complex (30):
Oeu047071.5, Oeu006356.1, Oeu026075.1, Oeu054162.3, Oeu018367.1, Oeu000312.2, Oeu055028.2, Oeu043579.4, Oeu031679.1, Oeu032043.1, Oeu011680.1, Oeu012254.3, Oeu032324.4, Oeu019333.1, Oeu001129.1, Oeu050497.1, Oeu026621.1, Oeu041028.3, Oeu029936.1, Oeu031140.2, Oeu014626.1, Oeu002129.1, Oeu044053.1, Oeu025945.2, Oeu015247.1,
Oeu060068.2, Oeu006345.3, Oeu045534.1, Oeu023860.1, Oeu033071.1

TREX-2 trafficking complex (8):
Oeu046362.1, Oeu063697.1, Oeu032226.1, Oeu050639.2, Oeu018425.1, Oeu018237.1, Oeu032696.1, Oeu000929.1

Remodeling (4):
Oeu017001.1, Oeu023963.1, Oeu038645.2, Oeu038646.1

MapMan bin: RNA processing > messenger ribonucleoparticle (mRNP) export
Identifier: 16.10
Parent bin: RNA processing
Child terms with annotated genes: RNA processing > messenger ribonucleoparticle (mRNP) export > TREX/THO mRNP trafficking complex (30); RNA processing > messenger ribonucleoparticle (mRNP) export > TREX-2 mRNP trafficking complex (8); RNA processing > messenger ribonucleoparticle (mRNP) export > mRNP remodeling (4)
